Inositol phosphate metabolism in Pediococcus acidilactici ERR2221292
Subsystem of AGORA2 Pediococcus acidilactici ERR2221292, a genome-scale metabolic model of Pediococcus acidilactici ERR2221292, version 2.01. It holds 3 reactions and 1 gene.
Reactions are grouped by the subsystem they have in other AGORA2 strains.

- H2O + 1D-myo-inositol 1-phosphate(2-) -> myo-inositol + phosphate in the cytoplasm. Myo-Inositol 1-Phosphatase (EC 3.1.3.25), encoded by ERR2221292.contigs.RAST.CDS.1411.
- H2O + 1D-myo-inositol 3-phosphate(2-) -> myo-inositol + phosphate in the cytoplasm. Myo-Inositol 3-Phosphatase (EC 3.1.3.25), encoded by ERR2221292.contigs.RAST.CDS.1411.
- H2O + 1D-myo-inositol 4-phosphate(2-) -> myo-inositol + phosphate in the cytoplasm. Myo-Inositol 4-Phosphatase (EC 3.1.3.25), encoded by ERR2221292.contigs.RAST.CDS.1411.